UDP-N-acetyl-alpha-D-glucosamine biosynthesis in Bifidobacterium oedipodis

Class: Nucleotide-sugar biosynthesis. Proteins placed by automatic annotation (unreviewed entries).

Sub-pathway: UDP-N-acetyl-alpha-D-glucosamine from N-acetyl-alpha-D-glucosamine 1-phosphate
Step 1 of 1: UDP-N-acetylglucosamine diphosphorylase (EC 2.7.7.23); glucosamine-1-phosphate N-acetyltransferase (EC 2.3.1.157). Genes: glmU (G1C95_1645, A0A7Y0HTC7)
  N-acetyl-alpha-D-glucosamine 1-phosphate + UTP + H(+) = UDP-N-acetyl-alpha-D-glucosamine + diphosphate [RHEA:13509]
  alpha-D-glucosamine 1-phosphate + acetyl-CoA = N-acetyl-alpha-D-glucosamine 1-phosphate + CoA + H(+) [RHEA:13725]
